alpha-Linolenic acid metabolism - Malus domestica (apple)
KEGG pathway mdm00592
Organism: Malus domestica (apple) (Eukaryotes > Plants > Eudicots > Rose family)
Projected from a reference pathway through KEGG orthologs, so not all of it need apply to this organism.
Class: Metabolism > Lipid metabolism

Jasmonic acid biosynthesis (module M00113, complete in this genome):
Step 1: (9Z,12Z,15Z)-Octadecatrienoic acid => 13(S)-HPOT. (9Z,12Z,15Z)-Octadecatrienoic acid + Oxygen <=> 13(S)-HPOT (R07869, EC 1.13.11.12). Catalysed by lipoxygenase: 103416677, 103428313, 103447063, 103449741, 103453627.
Step 2: 13(S)-HPOT => (9Z,15Z)-(13S)-12,13-Epoxyoctadeca-9,11,15-trienoic acid. 13(S)-HPOT <=> (9Z,15Z)-(13S)-12,13-Epoxyoctadeca-9,11,15-trienoic acid + H2O (R07863, EC 4.2.1.92). Catalysed by hydroperoxide dehydratase: 103407335, 103428639, 103440454.
Step 3: (9Z,15Z)-(13S)-12,13-Epoxyoctadeca-9,11,15-trienoic acid <=> (9S,13S,15Z)-12-Oxophyto-10,15-dienoate (R03402, EC 5.3.99.6). Catalysed by allene oxide cyclase: 103411240.
Step 4: (9S,13S,15Z)-12-Oxophyto-10,15-dienoate => (9S,13S,15Z)-12-Oxo-10,11-dihydrophyto-15-enoate. (9S,13S,15Z)-12-Oxo-10,11-dihydrophyto-15-enoate + NADP+ <=> (9S,13S,15Z)-12-Oxophyto-10,15-dienoate + NADPH + H+ (R03401, EC 1.3.1.42). Catalysed by 12-oxophytodienoic acid reductase: 103402218, 103445041, 103446504.
Step 5: (9S,13S,15Z)-12-Oxo-10,11-dihydrophyto-15-enoate => OPC8-CoA. Reaction R07887. No gene is listed for this step.
Step 6: OPC8-CoA => trans-2-Enoyl-OPC8-CoA. OPC8-CoA + FAD <=> trans-2-Enoyl-OPC8-CoA + FADH2 (R07888, EC 1.3.3.6). Catalysed by acyl-CoA oxidase: 103401681, 103405633, 103408450, 103432990, 103433701, 103452467, 103452966.
Step 7: trans-2-Enoyl-OPC8-CoA => 3-Oxo-OPC8-CoA. Reaction R07889 or R07890. No gene is listed for this step.
Step 8: 3-Oxo-OPC8-CoA => OPC6-CoA. OPC6-CoA + Acetyl-CoA <=> CoA + 3-Oxo-OPC8-CoA (R07891, EC 2.3.1.16). Catalysed by acetyl-CoA acyltransferase 1: 103443506.
Step 9: OPC6-CoA => trans-2-Enoyl-OPC6-CoA. OPC6-CoA + FAD <=> trans-2-Enoyl-OPC6-CoA + FADH2 (R07892, EC 1.3.3.6). Catalysed by acyl-CoA oxidase: 103401681, 103405633, 103408450, 103432990, 103433701, 103452467, 103452966.
Step 10: trans-2-Enoyl-OPC6-CoA => 3-Oxo-OPC6-CoA. Reaction R07893 or R07894. No gene is listed for this step.
Step 11: 3-Oxo-OPC6-CoA => OPC4-CoA. OPC4-CoA + Acetyl-CoA <=> CoA + 3-Oxo-OPC6-CoA (R07895, EC 2.3.1.16). Catalysed by acetyl-CoA acyltransferase 1: 103443506.
Step 12: OPC4-CoA => trans-2-Enoyl-OPC4-CoA. OPC4-CoA + FAD <=> trans-2-Enoyl-OPC4-CoA + FADH2 (R07896, EC 1.3.3.6). Catalysed by acyl-CoA oxidase: 103401681, 103405633, 103408450, 103432990, 103433701, 103452467, 103452966.
Step 13: trans-2-Enoyl-OPC4-CoA => 3-Oxo-OPC4-CoA. Reaction R07897 or R07898. No gene is listed for this step.
Step 14: 3-Oxo-OPC4-CoA => (+)-7-Isojasmonic acid CoA. (+)-7-Isojasmonic acid CoA + Acetyl-CoA <=> CoA + 3-Oxo-OPC4-CoA (R07899, EC 2.3.1.16). Catalysed by acetyl-CoA acyltransferase 1: 103443506.
Step 15: (+)-7-Isojasmonic acid CoA => (+)-7-Isojasmonic acid. Reaction R07902. No gene is listed for this step.

Further reactions:
  (9Z,12Z,15Z)-Octadecatrienoic acid => 9(S)-HPOT. (9Z,12Z,15Z)-Octadecatrienoic acid + Oxygen <=> 9(S)-HPOT (R07864, EC 1.13.11.12). Catalysed by lipoxygenase: 103416677, 103428313, 103447063, 103449741, 103453627.
  9(S)-HPOT => 9,10-EOT. 9(S)-HPOT <=> 9,10-EOT + H2O (R07865, EC 4.2.1.92). Catalysed by hydroperoxide dehydratase: 103407335, 103428639, 103440454.
  9(S)-HPOT => 3,6-Nonadienal + 9-Oxononanoic acid. 9(S)-HPOT <=> 9-Oxononanoic acid + 3,6-Nonadienal (R07868). Catalysed by hydroperoxide lyase: 103427164.
  (9Z,12Z,15Z)-Octadecatrienoic acid => 2(R)-HPOT. (9Z,12Z,15Z)-Octadecatrienoic acid + Oxygen <=> 2(R)-HPOT (R12775, EC 1.13.11.92). Catalysed by fatty acid alpha-dioxygenase: 103424608.
  13(S)-HPOT => 3-Hexenal + 12-Oxo-9(Z)-dodecenoic acid. 13(S)-HPOT <=> 12-Oxo-9(Z)-dodecenoic acid + 3-Hexenal (R07870). Catalysed by hydroperoxide lyase: 103427164.
  3-Hexenal => 3-Hexenol. 3-Hexenal + NADH + H+ <=> 3-Hexenol + NAD+ (R10783, EC 1.1.1.1). Catalysed by alcohol dehydrogenase class-P: 103409397, 103409569, 103409572, 103428551, 103432769, 103435797, 103435799, 103439766, 114819103, 114827344.
  Phosphatidylcholine => (9Z,12Z,15Z)-Octadecatrienoic acid. Phosphatidylcholine + H2O <=> 1-Acyl-sn-glycero-3-phosphocholine + (9Z,12Z,15Z)-Octadecatrienoic acid (R07859, EC 3.1.1.4). Catalysed by secretory phospholipase A2: 103404077.
  Phosphatidylcholine => (9Z,12Z,15Z)-Octadecatrienoic acid. Phosphatidylcholine + H2O <=> 2-Acyl-sn-glycero-3-phosphocholine + (9Z,12Z,15Z)-Octadecatrienoic acid (R07860, EC 3.1.1.32). Catalysed by phospholipase A1: 114827740.

Modules complete in this genome:
  Jasmonic acid biosynthesis (M00113)
